Glycolysis / Gluconeogenesis - Azospirillum oryzae
KEGG pathway aoz00010
Organism: Azospirillum oryzae (Prokaryotes > Bacteria > Alphaproteobacteria > Azospirillum)
Genes are placed on KEGG's reference pathway by orthology. The organism may not use every step.
Only part of this genome's gene assignments is listed here.
Class: Metabolism > Carbohydrate metabolism

Glycolysis (Embden-Meyerhof pathway), glucose => pyruvate (module M00001, complete in this genome):
(1) alpha-D-Glucose => alpha-D-Glucose 6-phosphate. ATP + alpha-D-Glucose <=> ADP + alpha-D-Glucose 6-phosphate (R01786, EC 2.7.1.2). Catalysed by glucokinase: HUE56_11660.
(2) alpha-D-Glucose 6-phosphate <=> D-Fructose 6-phosphate (R13199, EC 5.3.1.9). Catalysed by glucose-6-phosphate isomerase: pgi (HUE56_20245).
(3) D-Fructose 6-phosphate => D-Fructose 1,6-bisphosphate. ATP + D-Fructose 6-phosphate <=> ADP + D-Fructose 1,6-bisphosphate (R00756, EC 2.7.1.11). Catalysed by ATP-dependent phosphofructokinase / diphosphate-dependent phosphofructokinase: HUE56_15810.
(4) D-Fructose 1,6-bisphosphate <=> Glycerone phosphate + D-Glyceraldehyde 3-phosphate (R01068, EC 4.1.2.13). Catalysed by fructose-bisphosphate aldolase, class I: HUE56_19400.
(5) Glycerone phosphate <=> D-Glyceraldehyde 3-phosphate. D-Glyceraldehyde 3-phosphate <=> Glycerone phosphate (R01015, EC 5.3.1.1). Catalysed by triosephosphate isomerase (TIM): HUE56_17680.
(6) D-Glyceraldehyde 3-phosphate <=> 3-Phospho-D-glyceroyl phosphate. D-Glyceraldehyde 3-phosphate + Orthophosphate + NAD+ <=> 3-Phospho-D-glyceroyl phosphate + NADH + H+ (R01061, EC 1.2.1.12). Catalysed by glyceraldehyde 3-phosphate dehydrogenase (phosphorylating): gap (HUE56_19375).
(7) 3-Phospho-D-glyceroyl phosphate <=> 3-Phospho-D-glycerate. ATP + 3-Phospho-D-glycerate <=> ADP + 3-Phospho-D-glyceroyl phosphate (R01512, EC 2.7.2.3). Catalysed by phosphoglycerate kinase: HUE56_12030.
(8) 3-Phospho-D-glycerate <=> 2-Phospho-D-glycerate. 2-Phospho-D-glycerate <=> 3-Phospho-D-glycerate (R01518, EC 5.4.2.11, 5.4.2.12). Catalysed by 2,3-bisphosphoglycerate-dependent phosphoglycerate mutase: gpmA (HUE56_24600); 2,3-bisphosphoglycerate-independent phosphoglycerate mutase: HUE56_12935.
(9) 2-Phospho-D-glycerate <=> Phosphoenolpyruvate. 2-Phospho-D-glycerate <=> Phosphoenolpyruvate + H2O (R00658, EC 4.2.1.11). Catalysed by enolase 1/2/3: eno (HUE56_27085).
(10) Phosphoenolpyruvate => Pyruvate. ATP + Pyruvate <=> ADP + Phosphoenolpyruvate (R00200, EC 2.7.1.40). Catalysed by pyruvate kinase: pyk (HUE56_05995), pyk (HUE56_07450), pyk (HUE56_25130), pyk (HUE56_27190).

Gluconeogenesis, oxaloacetate => fructose-6P (module M00003, complete in this genome):
(1) Oxaloacetate => Phosphoenolpyruvate. GTP + Oxaloacetate <=> GDP + Phosphoenolpyruvate + CO2 (R00431, EC 4.1.1.32). Catalysed by phosphoenolpyruvate carboxykinase (GTP): HUE56_10120. Alternatively: ITP + Oxaloacetate <=> IDP + Phosphoenolpyruvate + CO2 (R00726, EC 4.1.1.32). Catalysed by phosphoenolpyruvate carboxykinase (GTP): HUE56_10120.
(2) Phosphoenolpyruvate <=> 2-Phospho-D-glycerate. Reaction R00658 (eno), as in step 9 of module M00001.
(3) 2-Phospho-D-glycerate <=> 3-Phospho-D-glycerate. Reaction R01518 (gpmA, HUE56_12935), as in step 8 of module M00001.
(4) 3-Phospho-D-glycerate <=> 3-Phospho-D-glyceroyl phosphate. Reaction R01512 (HUE56_12030), as in step 7 of module M00001.
(5) 3-Phospho-D-glyceroyl phosphate <=> D-Glyceraldehyde 3-phosphate. Reaction R01061 (gap), as in step 6 of module M00001.
(6) D-Glyceraldehyde 3-phosphate <=> Glycerone phosphate. Reaction R01015 (HUE56_17680), as in step 5 of module M00001.
(7) Glycerone phosphate + D-Glyceraldehyde 3-phosphate <=> D-Fructose 1,6-bisphosphate. Reaction R01068 (HUE56_19400), as in step 4 of module M00001.
(8) D-Fructose 1,6-bisphosphate => D-Fructose 6-phosphate. D-Fructose 1,6-bisphosphate + H2O <=> D-Fructose 6-phosphate + Orthophosphate (R00762, EC 3.1.3.11). Catalysed by fructose-1,6-bisphosphatase II / sedoheptulose-1,7-bisphosphatase: glpX (HUE56_18750).

Pyruvate oxidation, pyruvate => acetyl-CoA (module M00307, complete in this genome):
(1) Pyruvate + Thiamin diphosphate => 2-(alpha-Hydroxyethyl)thiamine diphosphate. Pyruvate + Thiamin diphosphate <=> 2-(alpha-Hydroxyethyl)thiamine diphosphate + CO2 (R00014, EC 1.2.4.1). Catalysed by pyruvate dehydrogenase E1 component subunit alpha: pdhA (HUE56_16950), pdhA (HUE56_25615); pyruvate dehydrogenase E1 component subunit beta: HUE56_16955, HUE56_25620; pyruvate dehydrogenase E1 component: HUE56_28725.
(2) 2-(alpha-Hydroxyethyl)thiamine diphosphate + Enzyme N6-(lipoyl)lysine <=> [Dihydrolipoyllysine-residue acetyltransferase] S-acetyldihydrolipoyllysine + Thiamin diphosphate (R03270, EC 1.2.4.1). Catalysed by pyruvate dehydrogenase E1 component subunit alpha: pdhA; pyruvate dehydrogenase E1 component subunit beta: HUE56_16955, HUE56_25620; pyruvate dehydrogenase E1 component: HUE56_28725.
(3) [Dihydrolipoyllysine-residue acetyltransferase] S-acetyldihydrolipoyllysine <=> Acetyl-CoA + Enzyme N6-(dihydrolipoyl)lysine. Acetyl-CoA + Enzyme N6-(dihydrolipoyl)lysine <=> CoA + [Dihydrolipoyllysine-residue acetyltransferase] S-acetyldihydrolipoyllysine (R02569, EC 2.3.1.12). Catalysed by pyruvate dehydrogenase E2 component (dihydrolipoyllysine-residue acetyltransferase): HUE56_16960, HUE56_19705, HUE56_25625.
- Alternative to steps 1-3: Pyruvate => Acetyl-CoA. Pyruvate + CoA + NAD+ <=> Acetyl-CoA + CO2 + NADH + H+ (R00209, EC 1.2.1.104). Catalysed by pyruvate dehydrogenase E1 component subunit alpha: pdhA; pyruvate dehydrogenase E1 component subunit beta: HUE56_16955, HUE56_25620; pyruvate dehydrogenase E1 component: HUE56_28725; dihydrolipoyl dehydrogenase: HUE56_12080, lpdA (HUE56_16970); pyruvate dehydrogenase E2 component (dihydrolipoyllysine-residue acetyltransferase): HUE56_16960, HUE56_19705, HUE56_25625. Alternatively: 2 Reduced ferredoxin + Acetyl-CoA + CO2 + 2 H+ <=> 2 Oxidized ferredoxin + Pyruvate + CoA (R01196, EC 1.2.7.1). Catalysed by pyruvate-ferredoxin/flavodoxin oxidoreductase: nifJ (HUE56_03645). Alternatively: Pyruvate + CoA + Oxidized flavodoxin <=> Acetyl-CoA + CO2 + Reduced flavodoxin (R10866, EC 1.2.8.1). Catalysed by pyruvate-ferredoxin/flavodoxin oxidoreductase: nifJ.
(4) Enzyme N6-(dihydrolipoyl)lysine <=> Enzyme N6-(lipoyl)lysine. Enzyme N6-(dihydrolipoyl)lysine + NAD+ <=> Enzyme N6-(lipoyl)lysine + NADH + H+ (R07618, EC 1.8.1.4). Catalysed by dihydrolipoyl dehydrogenase: HUE56_12080, lpdA.

Further reactions:
- alpha-D-Glucose <=> beta-D-Glucose (R01602, EC 5.1.3.3). Catalysed by aldose 1-epimerase: HUE56_17375, HUE56_23175, HUE56_25125.
- beta-D-Glucose => beta-D-Glucose 6-phosphate. ATP + beta-D-Glucose <=> ADP + beta-D-Glucose 6-phosphate (R01600, EC 2.7.1.2). Catalysed by glucokinase: HUE56_11660.
- alpha-D-Glucose 6-phosphate <=> beta-D-Glucose 6-phosphate (R02739, EC 5.3.1.9). Catalysed by glucose-6-phosphate isomerase: pgi.
- alpha-D-Glucose 6-phosphate <=> beta-D-Fructose 6-phosphate (R02740, EC 5.3.1.9). Catalysed by glucose-6-phosphate isomerase: pgi.
- D-Fructose 6-phosphate <=> D-Fructose 1,6-bisphosphate. Diphosphate + D-Fructose 6-phosphate <=> Orthophosphate + D-Fructose 1,6-bisphosphate (R00764, EC 2.7.1.90). Catalysed by ATP-dependent phosphofructokinase / diphosphate-dependent phosphofructokinase: HUE56_15810.
- Pyruvate <=> Phosphoenolpyruvate. ATP + Pyruvate + H2O <=> AMP + Phosphoenolpyruvate + Orthophosphate (R00199, EC 2.7.9.2). Catalysed by pyruvate, water dikinase: ppsA (HUE56_25550).
- Pyruvate <=> Phosphoenolpyruvate. ATP + Pyruvate + Orthophosphate <=> AMP + Phosphoenolpyruvate + Diphosphate (R00206, EC 2.7.9.1). Catalysed by pyruvate, orthophosphate dikinase: HUE56_11725, HUE56_27205.
- Acetate => Acetyl-CoA. ATP + Acetate + CoA <=> AMP + Diphosphate + Acetyl-CoA (R00235, EC 6.2.1.1). Catalysed by acetyl-CoA synthetase: acs (HUE56_12485), acsA (HUE56_25610), HUE56_26935, HUE56_29005.
- Acetaldehyde <=> Acetate. Acetaldehyde + NAD+ + H2O <=> Acetate + NADH + H+ (R00710, EC 1.2.1.3). Catalysed by aldehyde dehydrogenase (NAD+): HUE56_02245, HUE56_23330; alcohol / (R,R)-butanediol / aldehyde dehydrogenase: HUE56_25265.
- Acetaldehyde <=> Acetate. Acetaldehyde + NADP+ + H2O <=> Acetate + NADPH + H+ (R00711, EC 1.2.1.-). Catalysed by aldehyde dehydrogenase: HUE56_05150.
- (S)-Lactate <=> Pyruvate. (S)-Lactate + NAD+ <=> Pyruvate + NADH + H+ (R00703, EC 1.1.1.27). Catalysed by L-lactate dehydrogenase: HUE56_09510.
- Ethanol <=> Acetaldehyde. Ethanol + NAD+ <=> Acetaldehyde + NADH + H+ (R00754, EC 1.1.1.1). Catalysed by alcohol dehydrogenase: HUE56_01345; S-(hydroxymethyl)glutathione dehydrogenase / alcohol dehydrogenase: HUE56_02875; acetaldehyde dehydrogenase / alcohol dehydrogenase: adhE (HUE56_25325); alcohol / (R,R)-butanediol / aldehyde dehydrogenase: HUE56_25265.
- Ethanol <=> Acetaldehyde. Ethanol + 2 Ferricytochrome c <=> 2 Ferrocytochrome c + Acetaldehyde + 2 H+ (R05198, EC 1.1.2.8). Catalysed by alcohol dehydrogenase (cytochrome c): HUE56_28805.

Modules complete in this genome:
- Glycolysis, core module involving three-carbon compounds (M00002)
- Gluconeogenesis, oxaloacetate => fructose-6P (M00003)
- Glycolysis (Embden-Meyerhof pathway), glucose => pyruvate (M00001)
- Pyruvate oxidation, pyruvate => acetyl-CoA (M00307)
